Lipid IV(A) biosynthesis in Orbus hercynius

Class: Glycolipid biosynthesis. Proteins placed by automatic annotation (unreviewed entries).

Sub-pathway: lipid IV(A) from (3R)-3-hydroxytetradecanoyl-[acyl-carrier-protein] and UDP-N-acetyl-alpha-D-glucosamine
Step 1 of 6: acyl-[acyl-carrier-protein]--UDP-N-acetylglucosamine O-acyltransferase (EC 2.3.1.129). Genes: lpxA (DES39_1167, A0A495REU5)
  a (3R)-hydroxyacyl-[ACP] + UDP-N-acetyl-alpha-D-glucosamine = a UDP-3-O-[(3R)-3-hydroxyacyl]-N-acetyl-alpha-D-glucosamine + holo-[ACP] [RHEA:67812]
Step 2 of 6: UDP-3-O-acyl-N-acetylglucosamine deacetylase (EC 3.5.1.108). Genes: lpxC (DES39_0156, A0A495RI18)
  a UDP-3-O-[(3R)-3-hydroxyacyl]-N-acetyl-alpha-D-glucosamine + H2O = a UDP-3-O-[(3R)-3-hydroxyacyl]-alpha-D-glucosamine + acetate [RHEA:67816]
Step 4 of 6: UDP-2,3-diacylglucosamine diphosphatase (EC 3.6.1.54). Genes: lpxH (DES39_1047, A0A495RJT6)
  UDP-2-N,3-O-bis[(3R)-3-hydroxytetradecanoyl]-alpha-D-glucosamine + H2O = 2-N,3-O-bis[(3R)-3-hydroxytetradecanoyl]-alpha-D-glucosaminyl 1-phosphate + UMP + 2 H(+) [RHEA:25213]
Step 6 of 6: tetraacyldisaccharide 4'-kinase (EC 2.7.1.130). Genes: lpxK (DES39_1098, A0A495RKJ3)
  a lipid A disaccharide + ATP = a lipid IVA + ADP + H(+) [RHEA:67840]
